One subsystem of Gut microbiome atlas model msp_1105, a genome-scale metabolic model of unclassified Oscillospiraceae (metagenomic species pangenome msp_1105): 6 reactions.
The model file names no subsystems; reactions are grouped by the subsystem or pathway that their identifiers have in BiGG, VMH, KEGG or MetaCyc, so a group may be only a fragment of its pathway.

- L-Histidine ⇌ NH3 + Urocanate in the cytosol. L-Histidine ammonia-lyase (EC 4.3.1.3), no gene assigned.
- H2O + 4-Imidazolone-5-propanoate → N-Formimino-L-glutamate in the cytosol. 4-imidazolone-5-propanoate amidohydrolase (EC 3.5.2.7), no gene assigned.
- 4-Imidazolone-5-propanoate → H2O + Urocanate in the cytosol. 4,5-Dihydro-4-oxo-5-imidazolepropanoate hydro-lyase (EC 4.2.1.49), no gene assigned.
- H2O + L-histidinol-phosphate → Phosphate + H+ + L-Histidinol in the cytosol. L-Histidinol-phosphate phosphohydrolase (EC 3.1.3.15), no gene assigned.
- 2-Oxoglutarate + L-histidinol-phosphate ⇌ L-Glutamate + imidazole acetol-phosphate in the cytosol. 5-Amino-2-oxopentanoate:2-oxoglutarate aminotransferase (EC 2.6.1.9), no gene assigned.
- L-Glutamate + Formamide → H2O + N-Formimino-L-glutamate in the cytosol. N-Formimino-L-glutamate formiminohydrolase (EC 3.5.3.8), no gene assigned.

Subsystem: Histidine metabolism